Zymosterol biosynthesis in Tursiops truncatus

Class: Steroid biosynthesis. Proteins placed by automatic annotation (unreviewed entries).

Sub-pathway: zymosterol from lanosterol
Step 5 of 6: 3beta-hydroxysteroid 3-dehydrogenase (EC 1.1.1.270); 3beta-(or 20alpha)-hydroxysteroid dehydrogenase (EC 1.1.1.210); 17beta-estradiol 17-dehydrogenase (EC 1.1.1.62). Genes: HSD17B7 (A0A6J3RCR4)
  a 3beta-hydroxysteroid + NADP(+) = a 3-oxosteroid + NADPH + H(+) [RHEA:34787]
  3-dehydro-4alpha-methylzymosterol + NADPH + H(+) = 4alpha-methylzymosterol + NADP(+) [RHEA:36379]
  zymosterone + NADPH + H(+) = zymosterol + NADP(+) [RHEA:33459]
  5alpha-androstane-3beta,17beta-diol + NADP(+) = 17beta-hydroxy-5alpha-androstan-3-one + NADPH + H(+) [RHEA:16297]
  4alpha-methyl-5alpha-cholest-8-en-3-one + NADPH + H(+) = 4alpha-methyl-5alpha-cholest-8-en-3beta-ol + NADP(+) [RHEA:46832]
  17beta-estradiol + NADP(+) = estrone + NADPH + H(+) [RHEA:24616]
  4alpha-methyl-5alpha-cholest-7-en-3beta-ol + NADP(+) = 4alpha-methyl-5alpha-cholest-7-en-3-one + NADPH + H(+) [RHEA:18409]
  5alpha-cholest-8-en-3-one + NADPH + H(+) = 5alpha-cholest-8-en-3beta-ol + NADP(+) [RHEA:46852]
